Polypeptide chain elongation in Longimicrobium terrae

Class: Protein biosynthesis. Proteins placed by automatic annotation (unreviewed entries).

Other members. Genes: efp (HNQ61_001845, A0A841GXF4)
